Butanoate metabolism - Natronosalvus rutilus
KEGG pathway sawl00650
Organism: Natronosalvus rutilus (Prokaryotes > Archaea > Methanobacteriota > Natronosalvus)
Projected from a reference pathway through KEGG orthologs, so not all of it need apply to this organism.
Class: Metabolism > Carbohydrate metabolism

GABA (gamma-Aminobutyrate) shunt (module M00027, partly present):
1. L-Glutamate => 4-Aminobutanoate. Reaction R00261. No gene is listed for this step.
2. 4-Aminobutanoate <=> Succinate semialdehyde. 4-Aminobutanoate + 2-Oxoglutarate <=> Succinate semialdehyde + L-Glutamate (R01648, EC 2.6.1.19). Catalysed by 4-aminobutyrate aminotransferase: NGM29_03445, NGM29_11465.
3. Succinate semialdehyde => Succinate. Succinate semialdehyde + NAD+ + H2O <=> Succinate + NADH + H+ (R00713, EC 1.2.1.16). Catalysed by succinate-semialdehyde dehydrogenase / glutarate-semialdehyde dehydrogenase: NGM29_06615, NGM29_12790, NGM29_18345. Alternatively: Succinate semialdehyde + NADP+ + H2O <=> Succinate + NADPH + H+ (R00714, EC 1.2.1.16, 1.2.1.79). Catalysed by succinate-semialdehyde dehydrogenase / glutarate-semialdehyde dehydrogenase: NGM29_06615, NGM29_12790, NGM29_18345.

Ketone body biosynthesis, acetyl-CoA => acetoacetate/3-hydroxybutyrate/acetone (module M00088, partly present):
1. Acetyl-CoA <=> Acetoacetyl-CoA. 2 Acetyl-CoA <=> CoA + Acetoacetyl-CoA (R00238, EC 2.3.1.9). Catalysed by acetyl-CoA C-acetyltransferase: NGM29_09035, NGM29_09045, NGM29_09450, NGM29_12425.
2. Acetoacetyl-CoA + Acetyl-CoA => (S)-3-Hydroxy-3-methylglutaryl-CoA. (S)-3-Hydroxy-3-methylglutaryl-CoA + CoA <=> Acetyl-CoA + H2O + Acetoacetyl-CoA (R01978, EC 2.3.3.10). Catalysed by hydroxymethylglutaryl-CoA synthase: NGM29_11105.
3. (S)-3-Hydroxy-3-methylglutaryl-CoA => Acetoacetate + Acetyl-CoA. Reaction R01360. No gene is listed for this step.
4. Acetoacetate <=> (R)-3-Hydroxybutanoate. (R)-3-Hydroxybutanoate + NAD+ <=> Acetoacetate + NADH + H+ (R01361, EC 1.1.1.30). Catalysed by 3-hydroxybutyrate dehydrogenase: NGM29_09440.
5. From the product of step 3: Acetoacetate => Acetone. Reaction R01366. No gene is listed for this step.

Further reactions:
Propan-2-ol <=> Acetone. Propan-2-ol + NAD+ <=> Acetone + NADH + H+ (R10703, EC 1.1.1.-). Catalysed by NAD+-dependent secondary alcohol dehydrogenase Adh1: NGM29_07420.
Succinate <=> Fumarate. Quinone + Succinate <=> Hydroquinone + Fumarate (R02164, EC 1.3.5.1). Catalysed by succinate dehydrogenase flavoprotein subunit: NGM29_17715; succinate dehydrogenase iron-sulfur subunit: NGM29_17720; succinate dehydrogenase cytochrome b subunit: sdhC (NGM29_17730); succinate dehydrogenase membrane anchor subunit: NGM29_17725.
Pyruvate => (S)-2-Acetolactate. (S)-2-Acetolactate + CO2 <=> 2 Pyruvate (R00226, EC 2.2.1.6). Catalysed by acetolactate synthase I/II/III large subunit: NGM29_06620, ilvB (NGM29_07720), NGM29_07775, NGM29_11155; acetolactate synthase I/III small subunit: ilvN (NGM29_07715).
Diacetyl => (S)-Acetoin. Diacetyl + NADH + H+ <=> (S)-Acetoin + NAD+ (R09078, EC 1.1.1.304). Catalysed by meso-butanediol dehydrogenase / (S,S)-butanediol dehydrogenase / diacetyl reductase: NGM29_19880.
(S)-Acetoin <=> (S,S)-Butane-2,3-diol. (S,S)-Butane-2,3-diol + NAD+ <=> (S)-Acetoin + NADH + H+ (R03707, EC 1.1.1.76). Catalysed by meso-butanediol dehydrogenase / (S,S)-butanediol dehydrogenase / diacetyl reductase: NGM29_19880.
Pyruvate => Acetyl-CoA. 2 Reduced ferredoxin + Acetyl-CoA + CO2 + 2 H+ <=> 2 Oxidized ferredoxin + Pyruvate + CoA (R01196, EC 1.2.7.1, 1.2.7.11). Catalysed by pyruvate ferredoxin oxidoreductase alpha subunit: NGM29_18325; pyruvate ferredoxin oxidoreductase beta subunit: NGM29_18320; 2-oxoglutarate/2-oxoacid ferredoxin oxidoreductase subunit alpha: NGM29_10945; 2-oxoglutarate/2-oxoacid ferredoxin oxidoreductase subunit beta: NGM29_10950.
(S)-3-Hydroxybutanoyl-CoA <=> Acetoacetyl-CoA. (S)-3-Hydroxybutanoyl-CoA + NADP+ <=> Acetoacetyl-CoA + NADPH + H+ (R01976, EC 1.1.1.157). Catalysed by 3-hydroxybutyryl-CoA dehydrogenase: NGM29_00135, NGM29_07770, NGM29_09050, NGM29_18780.
(R)-3-Hydroxybutanoyl-CoA <=> Crotonoyl-CoA. (R)-3-Hydroxybutanoyl-CoA <=> Crotonoyl-CoA + H2O (R03027, EC 4.2.1.55). Catalysed by 3-hydroxybutyryl-CoA dehydratase: NGM29_09470.
meso-2,3-Butanediol <=> (R)-Acetoin. meso-2,3-Butanediol + NAD+ <=> (R)-Acetoin + NADH + H+ (R10505, EC 1.1.1.-). Catalysed by meso-butanediol dehydrogenase / (S,S)-butanediol dehydrogenase / diacetyl reductase: NGM29_19880.
